RNA polymerase in Amphibacillus xylanus NBRC 15112

Genome GCF_000307165.1 (Bacilli); 9 of 16 orthologous groups present.

- RpoA, DNA-directed RNA polymerase, alpha subunit/40 kD subunit (COG0202): AXY_RS00825 (WP_015008888.1, 314 aa)
- RpoB, DNA-directed RNA polymerase, beta subunit/140 kD subunit (COG0085): AXY_RS00650 (WP_015008854.1, 1177 aa)
- RpoC, DNA-directed RNA polymerase, beta' subunit/160 kD subunit (COG0086): AXY_RS00655 (WP_015008855.1, 1208 aa)
- RpoD, DNA-directed RNA polymerase, sigma subunit (sigma70/sigma32) (COG0568): AXY_RS05775 (WP_015009859.1, 372 aa)
- RpoE, DNA-directed RNA polymerase specialized sigma subunit, sigma24 family (COG1595): AXY_RS00610 (WP_231841403.1, 195 aa), AXY_RS02735 (WP_015009255.1, 177 aa), AXY_RS03440 (WP_015009381.1, 194 aa), AXY_RS06285 (WP_015009955.1, 170 aa), AXY_RS08435 (WP_015010379.1, 176 aa), AXY_RS08800 (WP_015010453.1, 159 aa)
- RpoE, DNA-directed RNA polymerase, delta subunit (COG3343): AXY_RS10465 (WP_015010786.1, 186 aa)
- RpoEps, DNA-dependent RNA polymerase auxiliary subunit epsilon (COG5503): AXY_RS08280 (WP_015010352.1, 69 aa)
- RpoZ, DNA-directed RNA polymerase, subunit K/omega (COG1758): AXY_RS07915 (WP_269447594.1, 71 aa)
- FliA, DNA-directed RNA polymerase specialized sigma subunit (COG1191): AXY_RS01880 (WP_015009092.1, 262 aa), AXY_RS07540 (WP_015010206.1, 254 aa)
Not found in this genome: RpoF (COG1460), RpoN (COG1508), RPB5 (COG2012), RPB7 (COG1095), RPB9 (COG1594), RPB11 (COG1761), RPC10 (COG1996)
